MapMan bin: Lipid metabolism > glycerolipid biosynthesis > phosphatidate > endoplasmic reticulum phosphatidate biosynthesis > NAD-dependent glycerol-3-phosphate dehydrogenase
Species: Populus trichocarpa
Database: MapMan bin assignment (PLAZA 5.0)
Identifier: 5.2.1.2.1
Parent bin: Lipid metabolism > glycerolipid biosynthesis > phosphatidate > endoplasmic reticulum phosphatidate biosynthesis

Genes assigned to this bin (3):
- LOC7473597 (glycerol-3-phosphate dehydrogenase [NAD(+)] GPDHC1, cytosolic)
- LOC7462766 (probable glycerol-3-phosphate dehydrogenase [NAD(+)] 1, cytosolic)
- LOC7468920 (glycerol-3-phosphate dehydrogenase [NAD(+)] GPDHC1, cytosolic)
